MapMan bin: Protein translocation > nucleus > nucleocytoplasmic transport > RanGDP-specific nuclear import factor (NTF2)
Species: Punica granatum
Database: MapMan bin assignment (PLAZA 5.0)
Identifier: 23.5.1.6
Parent bin: Protein translocation > nucleus > nucleocytoplasmic transport

Genes assigned to this bin (3):
- PGR004G0620
- PGR102G1308
- PGR119G2103
